Glycine, serine and threonine metabolism - Mycolicibacillus parakoreensis
KEGG pathway mpak00260
Organism: Mycolicibacillus parakoreensis (Prokaryotes > Bacteria > Actinomycetota > Mycolicibacillus)
Genes are placed on KEGG's reference pathway by orthology. The organism may not use every step.
Class: Metabolism > Amino acid metabolism

Serine is derived from 3-phospho-D-glycerate, an intermediate of glycolysis, and glycine is derived from serine. Threonine is an essential amino acid, which animals cannot synthesize. In bacteria and plants, threonine is derived from aspartate.

[Threonine biosynthesis, aspartate => homoserine => threonine (module M00018, complete in this genome)]
Step 1: L-Aspartate => 4-Phospho-L-aspartate. ATP + L-Aspartate <=> ADP + 4-Phospho-L-aspartate (R00480, EC 2.7.2.4). Catalysed by aspartate kinase: MIU77_00630.
Step 2: 4-Phospho-L-aspartate => L-Aspartate 4-semialdehyde. L-Aspartate 4-semialdehyde + Orthophosphate + NADP+ <=> 4-Phospho-L-aspartate + NADPH + H+ (R02291, EC 1.2.1.11). Catalysed by aspartate-semialdehyde dehydrogenase: MIU77_00625.
Step 3: L-Aspartate 4-semialdehyde <=> L-Homoserine. L-Homoserine + NAD+ <=> L-Aspartate 4-semialdehyde + NADH + H+ (R01773, EC 1.1.1.3). Catalysed by homoserine dehydrogenase: MIU77_05030. Alternatively: L-Homoserine + NADP+ <=> L-Aspartate 4-semialdehyde + NADPH + H+ (R01775, EC 1.1.1.3). Catalysed by homoserine dehydrogenase: MIU77_05030.
Step 4: L-Homoserine => O-Phospho-L-homoserine. ATP + L-Homoserine <=> ADP + O-Phospho-L-homoserine (R01771, EC 2.7.1.39). Catalysed by homoserine kinase: thrB (MIU77_05040).
Step 5: O-Phospho-L-homoserine => L-Threonine. O-Phospho-L-homoserine + H2O <=> L-Threonine + Orthophosphate (R01466, EC 4.2.3.1). Catalysed by threonine synthase: thrC (MIU77_05035).

[Ectoine biosynthesis, aspartate => ectoine (module M00033, complete in this genome)]
Step 1: L-Aspartate => 4-Phospho-L-aspartate. Reaction R00480 (MIU77_00630), as in step 1 of module M00018.
Step 2: 4-Phospho-L-aspartate => L-Aspartate 4-semialdehyde. Reaction R02291 (MIU77_00625), as in step 2 of module M00018.
Step 3: L-Aspartate 4-semialdehyde => L-2,4-Diaminobutanoate. L-Glutamate + L-Aspartate 4-semialdehyde <=> 2-Oxoglutarate + L-2,4-Diaminobutanoate (R06977, EC 2.6.1.76). Catalysed by diaminobutyrate-2-oxoglutarate transaminase: MIU77_08670, ectB (MIU77_13750).
Step 4: L-2,4-Diaminobutanoate => N(gamma)-Acetyldiaminobutyrate. L-2,4-Diaminobutanoate + Acetyl-CoA <=> N(gamma)-Acetyldiaminobutyrate + CoA (R06978, EC 2.3.1.178). Catalysed by L-2,4-diaminobutyric acid acetyltransferase: ectA (MIU77_13755).
Step 5: N(gamma)-Acetyldiaminobutyrate => Ectoine. N(gamma)-Acetyldiaminobutyrate <=> H2O + Ectoine (R06979, EC 4.2.1.108). Catalysed by L-ectoine synthase: MIU77_13745.

[Serine biosynthesis, glycerate-3P => serine (module M00020, complete in this genome)]
Step 1: 3-Phospho-D-glycerate <=> 3-Phosphonooxypyruvate. 3-Phospho-D-glycerate + NAD+ <=> 3-Phosphonooxypyruvate + NADH + H+ (R01513, EC 1.1.1.95). Catalysed by D-3-phosphoglycerate dehydrogenase / 2-oxoglutarate reductase: serA (MIU77_12785).
Step 2: 3-Phosphonooxypyruvate <=> O-Phospho-L-serine. O-Phospho-L-serine + 2-Oxoglutarate <=> 3-Phosphonooxypyruvate + L-Glutamate (R04173, EC 2.6.1.52). Catalysed by phosphoserine aminotransferase: serC (MIU77_03245).
Step 3: O-Phospho-L-serine => L-Serine. O-Phospho-L-serine + H2O <=> L-Serine + Orthophosphate (R00582, EC 3.1.3.3). Catalysed by phosphoserine phosphatase: serB (MIU77_12975).

[Glycine cleavage system (module M00621, complete in this genome)]
Step 1: Glycine + Lipoylprotein <=> [Protein]-S8-aminomethyldihydrolipoyllysine + CO2 (R03425, EC 1.4.4.2). Catalysed by glycine cleavage system P protein (glycine dehydrogenase): gcvP (MIU77_08415).
Step 2: [Protein]-S8-aminomethyldihydrolipoyllysine + Tetrahydrofolate <=> Dihydrolipoylprotein + 5,10-Methylenetetrahydrofolate + Ammonia (R04125, EC 2.1.2.10). Catalysed by glycine cleavage system T protein (aminomethyltransferase): gcvT (MIU77_06820).
Step 3: Dihydrolipoylprotein => Lipoylprotein. Dihydrolipoylprotein + NAD+ <=> Lipoylprotein + NADH + H+ (R03815, EC 1.8.1.4). Catalysed by dihydrolipoyl dehydrogenase: lpdA (MIU77_16265).
Step 4: From the substrate of step 2: Glycine + Tetrahydrofolate => Ammonia + 5,10-Methylenetetrahydrofolate. Glycine + Tetrahydrofolate + NAD+ <=> 5,10-Methylenetetrahydrofolate + Ammonia + CO2 + NADH + H+ (R01221, EC 1.4.1.27). Catalysed by glycine cleavage system P protein (glycine dehydrogenase): gcvP; dihydrolipoyl dehydrogenase: lpdA; glycine cleavage system T protein (aminomethyltransferase): gcvT; glycine cleavage system H protein: gcvH (MIU77_08440).

[Further reactions]
- Glycine <=> L-Serine. 5,10-Methylenetetrahydrofolate + Glycine + H2O <=> Tetrahydrofolate + L-Serine (R00945, EC 2.1.2.1). Catalysed by glycine hydroxymethyltransferase: MIU77_04170.
- L-Serine => Pyruvate. L-Serine <=> Pyruvate + Ammonia (R00220, EC 4.3.1.19). Catalysed by threonine dehydratase: ilvA (MIU77_09235).
- L-Serine + L-Homocysteine => L-Cystathionine. L-Serine + L-Homocysteine <=> L-Cystathionine + H2O (R01290, EC 4.2.1.22). Catalysed by cystathionine beta-synthase: MIU77_04090.
- Ectoine => 5-Hydroxyectoine. Ectoine + 2-Oxoglutarate + Oxygen <=> 5-Hydroxyectoine + Succinate + CO2 (R08050, EC 1.14.11.55). Catalysed by ectoine hydroxylase: thpD (MIU77_13740).
- L-Threonine <=> Glycine. L-Threonine <=> Glycine + Acetaldehyde (R00751, EC 4.1.2.48). Catalysed by threonine aldolase: ltaE (MIU77_17070).
- Aminoacetone => Methylglyoxal. Aminoacetone + H2O + Oxygen <=> Methylglyoxal + Ammonia + Hydrogen peroxide (R02529, EC 1.4.3.4). Catalysed by monoamine oxidase: MIU77_04350.
- Glycine <=> L-Allothreonine. L-Allothreonine <=> Glycine + Acetaldehyde (R06171, EC 4.1.2.48). Catalysed by threonine aldolase: ltaE.
- L-Threonine => 2-Oxobutanoate. L-Threonine <=> 2-Oxobutanoate + Ammonia (R00996, EC 4.3.1.19). Catalysed by threonine dehydratase: ilvA.
- L-Serine => L-Cysteine. L-Serine + Hydrogen sulfide <=> L-Cysteine + H2O (R00891, EC 4.2.1.22). Catalysed by cystathionine beta-synthase: MIU77_04090.
- L-Serine => Phosphatidylserine. CDP-diacylglycerol + L-Serine <=> CMP + Phosphatidylserine (R01800, EC 2.7.8.8). Catalysed by CDP-diacylglycerol---serine O-phosphatidyltransferase: pssA (MIU77_16425).
- L-Serine => L-Tryptophan. L-Serine + Indoleglycerol phosphate <=> L-Tryptophan + D-Glyceraldehyde 3-phosphate + H2O (R02722, EC 4.2.1.20). Catalysed by tryptophan synthase alpha chain: trpA (MIU77_09065); tryptophan synthase beta chain: trpB (MIU77_09070).
- D-Glycerate => 2-Phospho-D-glycerate. D-Glycerate + ATP <=> 2-Phospho-D-glycerate + ADP (R08572, EC 2.7.1.165). Catalysed by glycerate 2-kinase: MIU77_06850.
- 2-Phospho-D-glycerate <=> 3-Phospho-D-glycerate (R01518, EC 5.4.2.11). Catalysed by 2,3-bisphosphoglycerate-dependent phosphoglycerate mutase: MIU77_16130.

[Compounds on the reference map, across all species]
CO2; Ammonia; Pyruvate; Glycine; Glyoxylate; L-Aspartate; L-Serine; L-Tryptophan; L-Cysteine; Tetrahydrofolate; 2-Oxobutanoate; Choline; 5,10-Methylenetetrahydrofolate; Hydroxypyruvate; L-Threonine; 3-Phospho-D-glycerate; Sarcosine; D-Glycerate; L-Homoserine; Creatine; 5-Aminolevulinate; L-Aspartate 4-semialdehyde; Methylglyoxal; Betaine aldehyde; Guanidinoacetate; 2-Phospho-D-glycerate; Betaine; D-Serine; 1,3-Diaminopropane; O-Phospho-L-serine; N,N-Dimethylglycine; O-Phospho-L-homoserine; [Protein]-S8-aminomethyldihydrolipoyllysine; Aminoacetone; Lipoylprotein; L-Cystathionine; Phosphatidylserine; Dihydrolipoylprotein; 4-Phospho-L-aspartate; (R)-1-Aminopropan-2-ol; 3-Phosphonooxypyruvate; L-2,4-Diaminobutanoate; L-2-Amino-3-oxobutanoic acid; L-Allothreonine; Ectoine; N(gamma)-Acetyldiaminobutyrate; 5-Hydroxyectoine; N(alpha)-Acetyl-L-2,4-diaminobutyrate

[Modules complete in this genome]
- Serine biosynthesis, glycerate-3P => serine (M00020)
- Ectoine biosynthesis, aspartate => ectoine (M00033)
- Threonine biosynthesis, aspartate => homoserine => threonine (M00018)
- Glycine cleavage system (M00621)

[Related pathways]
- Glycolysis / Gluconeogenesis; Citrate cycle (TCA cycle); Purine metabolism; Alanine, aspartate and glutamate metabolism; Cysteine and methionine metabolism; Valine, leucine and isoleucine biosynthesis; Lysine biosynthesis; Arginine and proline metabolism; Cyanoamino acid metabolism; D-Amino acid metabolism; Glycerophospholipid metabolism; Pyruvate metabolism; Glyoxylate and dicarboxylate metabolism; Propanoate metabolism; Methane metabolism; Porphyrin metabolism; Sulfur metabolism
